Organism: Streptomyces nigrescens. Proteins placed by automatic annotation (unreviewed entries).

Sub-pathway: 7,8-dihydroneopterin triphosphate from GTP
Step 1 of 1: GTP cyclohydrolase I (EC 3.5.4.16). Genes: Sliba_09260 (A0A640T9R3), folE (Sliba_34220, A0A640THC3)
  GTP + H2O = 7,8-dihydroneopterin 3'-triphosphate + formate + H(+) [RHEA:17473]

Pathway: 7,8-dihydroneopterin triphosphate biosynthesis (cofactor biosynthesis) in Streptomyces nigrescens.
